Pathway: Pantothenate and CoA biosynthesis - Pochonia chlamydosporia
KEGG pathway pchm00770
Organism: Pochonia chlamydosporia (Eukaryotes > Fungi > Ascomycetes > Sordariomycetes)
The steps and any description are KEGG's general ones. This genome's genes are matched to them by orthology.
Only part of this genome's gene assignments is listed here.
Class: Metabolism > Metabolism of cofactors and vitamins

## Pantothenate biosynthesis, valine/L-aspartate => pantothenate (module M00119, partly present)
1) L-Valine <=> 3-Methyl-2-oxobutanoic acid. L-Valine + 2-Oxoglutarate <=> 3-Methyl-2-oxobutanoic acid + L-Glutamate (R01214, EC 2.6.1.42). Catalysed by branched-chain amino acid aminotransferase: VFPPC_00078, VFPPC_01593, VFPPC_03820, VFPPC_07495, VFPPC_09280.
2) 3-Methyl-2-oxobutanoic acid => 2-Dehydropantoate. 5,10-Methylenetetrahydrofolate + 3-Methyl-2-oxobutanoic acid + H2O <=> Tetrahydrofolate + 2-Dehydropantoate (R01226, EC 2.1.2.11). Catalysed by 3-methyl-2-oxobutanoate hydroxymethyltransferase: VFPPC_01623.
3) 2-Dehydropantoate <=> (R)-Pantoate. (R)-Pantoate + NADP+ <=> 2-Dehydropantoate + NADPH + H+ (R02472, EC 1.1.1.169). Catalysed by 2-dehydropantoate 2-reductase: VFPPC_04902, VFPPC_07029, VFPPC_07496.
4) New starting compound: L-Aspartate => beta-Alanine. Reaction R00489.
5) (R)-Pantoate + beta-Alanine => Pantothenate. ATP + (R)-Pantoate + beta-Alanine <=> AMP + Diphosphate + Pantothenate (R02473, EC 6.3.2.1). Catalysed by pantoate--beta-alanine ligase: VFPPC_07154.

## Further reactions
- Pantothenate => D-4'-Phosphopantothenate. ATP + Pantothenate <=> ADP + D-4'-Phosphopantothenate (R03018, EC 2.7.1.33). Catalysed by type II pantothenate kinase: VFPPC_04774.
- D-4'-Phosphopantothenate => (R)-4'-Phosphopantothenoyl-L-cysteine. ATP + D-4'-Phosphopantothenate + L-Cysteine <=> AMP + Diphosphate + (R)-4'-Phosphopantothenoyl-L-cysteine (R04230, EC 6.3.2.51). Catalysed by phosphopantothenate---cysteine ligase (ATP): VFPPC_04827.
- Dephospho-CoA => CoA. ATP + Dephospho-CoA <=> ADP + CoA (R00130, EC 2.7.1.24). Catalysed by dephospho-CoA kinase: VFPPC_13625.
- 3-Aminopropanal => beta-Alanine. 3-Aminopropanal + NAD+ + H2O <=> beta-Alanine + NADH + H+ (R00904, EC 1.2.1.3). Catalysed by aldehyde dehydrogenase (NAD+): VFPPC_00069, VFPPC_00882, VFPPC_02061, VFPPC_02636, VFPPC_04116, VFPPC_07157, VFPPC_09723, VFPPC_13519, VFPPC_16708, VFPPC_16943.
- CoA + Apo-[acyl-carrier protein] => Acyl-carrier protein + Adenosine 3',5'-bisphosphate. CoA + Apo-[acyl-carrier protein] <=> Adenosine 3',5'-bisphosphate + Acyl-carrier protein (R01625, EC 2.7.8.7). Catalysed by holo-[acyl-carrier protein] synthase: VFPPC_08981.
- Pyruvate => (S)-2-Acetolactate. (S)-2-Acetolactate + CO2 <=> 2 Pyruvate (R00226, EC 2.2.1.6). Catalysed by acetolactate synthase I/II/III large subunit: VFPPC_05426, VFPPC_09944; acetolactate synthase I/III small subunit: VFPPC_12894.
- (S)-2-Acetolactate => (R)-2,3-Dihydroxy-3-methylbutanoate. (R)-2,3-Dihydroxy-3-methylbutanoate + NADP+ <=> (S)-2-Acetolactate + NADPH + H+ (R04439, EC 1.1.1.86). Catalysed by ketol-acid reductoisomerase: VFPPC_07402.
- (R)-2,3-Dihydroxy-3-methylbutanoate => 3-Methyl-2-oxobutanoic acid. (R)-2,3-Dihydroxy-3-methylbutanoate <=> 3-Methyl-2-oxobutanoic acid + H2O (R04441, EC 4.2.1.9). Catalysed by dihydroxy-acid dehydratase: VFPPC_01207, VFPPC_07870.
- Pantetheine => Pantetheine 4'-phosphate. ATP + Pantetheine <=> ADP + Pantetheine 4'-phosphate (R02971, EC 2.7.1.33). Catalysed by type II pantothenate kinase: VFPPC_04774.
- N-((R)-Pantothenoyl)-L-cysteine => (R)-4'-Phosphopantothenoyl-L-cysteine. ATP + N-((R)-Pantothenoyl)-L-cysteine <=> ADP + (R)-4'-Phosphopantothenoyl-L-cysteine (R04391, EC 2.7.1.33). Catalysed by type II pantothenate kinase: VFPPC_04774.

## Modules complete in this genome
- Valine/isoleucine biosynthesis, pyruvate => valine / 2-oxobutanoate => isoleucine (M00019)
